Organism: Cuspidothrix issatschenkoi CHARLIE-1. Proteins placed by automatic annotation (unreviewed entries).

Sub-pathway: 2-amino-4-hydroxy-6-hydroxymethyl-7,8-dihydropteridine diphosphate from 7,8-dihydroneopterin triphosphate
Step 3 of 4: dihydroneopterin aldolase (EC 4.1.2.25). Genes: folB (CUN59_00970, A0A2S6CZA8)
  7,8-dihydroneopterin = 6-hydroxymethyl-7,8-dihydropterin + glycolaldehyde [RHEA:10540]
Step 4 of 4: 2-amino-4-hydroxy-6-hydroxymethyldihydropteridine diphosphokinase (EC 2.7.6.3). Genes: folK (CUN59_00945, A0A2S6CZE6)
  6-hydroxymethyl-7,8-dihydropterin + ATP = (7,8-dihydropterin-6-yl)methyl diphosphate + AMP + H(+) [RHEA:11412]

Sub-pathway: 7,8-dihydrofolate from 2-amino-4-hydroxy-6-hydroxymethyl-7,8-dihydropteridine diphosphate and 4-aminobenzoate
Step 1 of 2: dihydropteroate synthase (EC 2.5.1.15). Genes: folP (CUN59_04125, A0A2S6CXY8)
  (7,8-dihydropterin-6-yl)methyl diphosphate + 4-aminobenzoate = 7,8-dihydropteroate + diphosphate [RHEA:19949]

Not placed at a step:
Other members. Genes: CUN59_19965 (A0A2S6CPQ3), CUN59_01995 (A0A2S6CZ22)

Pathway: tetrahydrofolate biosynthesis (cofactor biosynthesis) in Cuspidothrix issatschenkoi CHARLIE-1.
